NAD(+) biosynthesis in Segatella baroniae B14

Class: Cofactor biosynthesis. Proteins placed by automatic annotation (unreviewed entries).

Sub-pathway: iminoaspartate from L-aspartate (oxidase route)
Step 1 of 1: L-aspartate oxidase (EC 1.4.3.16). Genes: nadB (PBR_1754, D8DYD3)
  L-aspartate + O2 = iminosuccinate + H2O2 [RHEA:25876]

Sub-pathway: quinolinate from iminoaspartate
Step 1 of 1: quinolinate synthase (EC 2.5.1.72). Genes: nadA (PBR_0080, D8DXP7)
  iminosuccinate + dihydroxyacetone phosphate = quinolinate + phosphate + 2 H2O + H(+) [RHEA:25888]

Sub-pathway: nicotinate D-ribonucleotide from quinolinate
Step 1 of 1: nicotinate-nucleotide diphosphorylase (carboxylating) (EC 2.4.2.19). Genes: nadC (PBR_2040, D8DWK6)
  nicotinate beta-D-ribonucleotide + CO2 + diphosphate = quinolinate + 5-phospho-alpha-D-ribose 1-diphosphate + 2 H(+) [RHEA:12733]

Sub-pathway: deamido-NAD(+) from nicotinate D-ribonucleotide
Step 1 of 1: nicotinate-nucleotide adenylyltransferase (EC 2.7.7.18). Genes: nadD (PBR_1448, D8DTG4)
  nicotinate beta-D-ribonucleotide + ATP + H(+) = deamido-NAD(+) + diphosphate [RHEA:22860]

Sub-pathway: NAD(+) from deamido-NAD(+) (L-Gln route)
Step 1 of 1: NAD(+) synthase (glutamine-hydrolyzing) (EC 6.3.5.1). Genes: nadE (PBR_2046, D8DWL2)
  deamido-NAD(+) + L-glutamine + ATP + H2O = L-glutamate + AMP + diphosphate + NAD(+) + H(+) [RHEA:24384]
